Various types of N-glycan biosynthesis - Muscardinus avellanarius (hazel dormouse)
KEGG pathway mave00513
Organism: Muscardinus avellanarius (hazel dormouse)
Projected from a reference pathway through KEGG orthologs, so not all of it need apply to this organism.
Only part of this genome's gene assignments is listed here.
Class: Metabolism > Glycan biosynthesis and metabolism

[Reactions]
- (Glc)3 (GlcNAc)2 (Man)9 (PP-Dol)1 + Protein asparagine => Dolichyl diphosphate + (Glc)3 (GlcNAc)2 (Man)9 (Asn)1. Protein asparagine + G00008 <=> Dolichyl diphosphate + G00009 (R05976, EC 2.4.99.18). Catalysed by dolichyl-diphosphooligosaccharide---protein glycosyltransferase subunit 4: OST4 (308274191); dolichyl-diphosphooligosaccharide---protein glycosyltransferase: STT3A (308262579), STT3B (308276783); dolichyl-diphosphooligosaccharide---protein glycosyltransferase subunit 1 (ribophorin I): RPN1 (308278484); dolichyl-diphosphooligosaccharide---protein glycosyltransferase subunit DDOST/WBP1: DDOST (308261113); dolichyl-diphosphooligosaccharide---protein glycosyltransferase subunit MAGT1/TUSC3: TUSC3 (308273489), MAGT1 (308279039); transmembrane protein 258: TMEM258 (308261490), LOC308263349 (308263349); dolichyl-diphosphooligosaccharide--protein glycosyltransferase subunit KCP2: KRTCAP2 (308260536).
- (GlcNAc)2 (Man)5 (Asn)1 => (GlcNAc)3 (Man)5 (Asn)1. UDP-N-acetyl-D-glucosamine + G00012 <=> UDP + G00013 (R05983, EC 2.4.1.101). Catalysed by alpha-1,3-mannosyl-glycoprotein beta-1,2-N-acetylglucosaminyltransferase: MGAT1 (308265226).
- (GlcNAc)3 (Man)3 (Asn)1 => (GlcNAc)4 (Man)3 (Asn)1. UDP-N-acetyl-D-glucosamine + G00014 <=> UDP + G00015 (R05985, EC 2.4.1.143). Catalysed by alpha-1,6-mannosyl-glycoprotein beta-1,2-N-acetylglucosaminyltransferase: MGAT2 (308271456).
- (GlcNAc)4 (Man)3 (Asn)1 => Core fucose. GDP-L-fucose + G00015 <=> GDP + Core fucose (R05988, EC 2.4.1.68). Catalysed by glycoprotein 6-alpha-L-fucosyltransferase: LOC308268836 (308268836), FUT8 (308270717).
- Core fucose => (Gal)2 (GlcNAc)4 (LFuc)1 (Man)3 (Asn)1. 2 UDP-D-galactose + Core fucose <=> 2 UDP + G00017 (R05989, EC 2.4.1.38). Catalysed by beta-1,4-galactosyltransferase 1: B4GALT1 (308272533); beta-1,4-galactosyltransferase 2: B4GALT2 (308260803); beta-1,4-galactosyltransferase 3: B4GALT3 (308261303).
- (GlcNAc)3 (Man)3 (Asn)1 => (GlcNAc)3 (LFuc)1 (Man)3 (Asn)1. GDP-L-fucose + G00014 <=> GDP + G10770 (R09319, EC 2.4.1.68). Catalysed by glycoprotein 6-alpha-L-fucosyltransferase: LOC308268836, FUT8.
- (Gal)1 (GlcNAc)3 (LFuc)1 (Man)3 (Asn)1 => (Gal)1 (GlcNAc)2 (LFuc)1 (Man)3 (Asn)1. G13057 + H2O <=> N-Acetyl-D-glucosamine + G13058 (R09323, EC 3.2.1.52). Catalysed by hexosaminidase: HEXD (308275824).
- UDP-N-acetyl-D-glucosamine + N-Acetyl-D-glucosaminyldiphosphodolichol <=> UDP + N,N'-Chitobiosyldiphosphodolichol (R05970, EC 2.4.1.141). Catalysed by beta-1,4-N-acetylglucosaminyltransferase: ALG13 (308279343).
- GDP-D-mannose + N,N'-Chitobiosyldiphosphodolichol <=> GDP + G00003 (R05972, EC 2.4.1.142). Catalysed by beta-1,4-mannosyltransferase: ALG1 (308268171).
- GDP-D-mannose + G00003 <=> GDP + G00004 (R05973, EC 2.4.1.132). Catalysed by alpha-1,3/alpha-1,6-mannosyltransferase: ALG2 (308272147).
- G00005 + GDP-D-mannose <=> G10526 + GDP (R06127, EC 2.4.1.131). Catalysed by alpha-1,2-mannosyltransferase: ALG11 (308258424).
- G10526 + GDP-D-mannose <=> G00006 + GDP (R06128, EC 2.4.1.131). Catalysed by alpha-1,2-mannosyltransferase: ALG11.
- GDP-D-mannose + G00004 <=> GDP + G00005 (R06238, EC 2.4.1.257). Catalysed by alpha-1,3/alpha-1,6-mannosyltransferase: ALG2.
- Dolichyl phosphate D-mannose + G10596 <=> Dolichyl phosphate + G10597 (R06260, EC 2.4.1.260). Catalysed by alpha-1,6-mannosyltransferase: ALG12 (308269920).
- Dolichyl phosphate D-mannose + G10597 <=> Dolichyl phosphate + G00007 (R06261, EC 2.4.1.261). Catalysed by alpha-1,2-mannosyltransferase: ALG9 (308278344).

[Other genes on the map]
- ST3GAL3 (308261364): N-acetyllactosaminide alpha-2,3-sialyltransferase (sialyltransferase 6) [K00781; EC 2.4.3.6]
- CHST8 (308268993): carbohydrate 4-sulfotransferase 8 [K09672; EC 2.8.2.-]
- MGAT4C (308269932): alpha-1,3-mannosylglycoprotein beta-1,4-N-acetylglucosaminyltransferase C [K13748; EC 2.4.1.201, 2.4.1.145]
